Lipoate biosynthesis in Idiomarina loihiensis L2TR

Genome GCF_000008465.1 (Gammaproteobacteria); 3 of 3 orthologous groups present.

- LipA, Lipoate synthase (COG0320; EC 2.8.1.8): IL_RS04900 (WP_016341310.1, 322 aa)
  [[Fe-S] cluster scaffold protein carrying a second [4Fe-4S](2+) cluster] + N(6)-octanoyl-L-lysyl-[protein] + 2 oxidized [2Fe-2S]-[ferredoxin] + 2 S-adenosyl-L-methionine + 4 H(+) = [[Fe-S] cluster scaffold protein] + N(6)-[(R)-dihydrolipoyl]-L-lysyl-[protein] + 4 Fe(3+) + 2 hydrogen sulfide + 2 5'-deoxyadenosine + 2 L-methionine + 2 reduced [2Fe-2S]-[ferredoxin]
- LipB, Lipoate-protein ligase B (COG0321; EC 2.3.1.181): IL_RS04895 (WP_011234210.1, 221 aa)
  octanoyl-[ACP] + L-lysyl-[protein] = N(6)-octanoyl-L-lysyl-[protein] + holo-[ACP] + H(+)
- LplA, Lipoate-protein ligase A (COG0095; EC 6.3.1.20): IL_RS01515 (WP_011233562.1, 349 aa)
  L-lysyl-[lipoyl-carrier protein] + (R)-lipoate + ATP = N(6)-[(R)-lipoyl]-L-lysyl-[lipoyl-carrier protein] + AMP + diphosphate + H(+)
